Organism: Halomonas elongata DSM 2581. Proteins placed by automatic annotation (unreviewed entries).

Sub-pathway: 1-deoxy-D-xylulose 5-phosphate from D-glyceraldehyde 3-phosphate and pyruvate
Step 1 of 1: 1-deoxy-D-xylulose-5-phosphate synthase (EC 2.2.1.7). Genes: dxs (HELO_1084, E1V4D0)
  D-glyceraldehyde 3-phosphate + pyruvate + H(+) = 1-deoxy-D-xylulose 5-phosphate + CO2 [RHEA:12605]

Pathway: 1-deoxy-D-xylulose 5-phosphate biosynthesis (metabolic intermediate biosynthesis) in Halomonas elongata DSM 2581.
